AGORA2 Ralstonia insidiosa FC1138: Ascorbate and aldarate metabolism
Organism: Ralstonia insidiosa FC1138
5 reactions and 5 genes.

reaction | equation | compartment | EC | gene rule | PMID
L-Arabinono-1,4-lactone lactonohydrolase | L-Arabinono-1,4-lactone + H2O ⇌ L-Arabinonate + H+ | cytosol | 3.1.1.15 | ACS15_RS14460 | -
galactarate dehydratase | D-Galactarate → 5-Dehydro-4-deoxy-D-glucarate + H2O | cytosol | 4.2.1.42 | ACS15_RS21085 | -
5-Dehydro-4-deoxy-D-glucarate hydro-lyase (decarboxylating), irreversible | 5-Dehydro-4-deoxy-D-glucarate + H+ → 2,5-Dioxopentanoate + CO2 + H2O | cytosol | - | ACS15_RS21105 | -
glucarate dehydratase | D-glucarate(2-) → 5-Dehydro-4-deoxy-D-glucarate + H2O | cytosol | 4.2.1.40 | ACS15_RS10940 or ACS15_RS21090 | -
D-glucarate hydro-lyase | D-glucarate(2-) → 2-Dehydro-3-deoxy-D-glucarate + H2O | cytosol | 4.2.1.40 | ACS15_RS21090 or ACS15_RS10940 | -

Genes: ACS15_RS14460, ACS15_RS21105, ACS15_RS21085, ACS15_RS10940, ACS15_RS21090